Thiamine diphosphate biosynthesis in Ralstonia insidiosa

Class: Cofactor biosynthesis. Proteins placed by automatic annotation (unreviewed entries).

Sub-pathway: thiamine diphosphate from thiamine phosphate
Step 1 of 1: thiamine-phosphate kinase (EC 2.7.4.16). Genes: thiL (A9Y76_14625, A0A191ZZZ3)
  thiamine phosphate + ATP = thiamine diphosphate + ADP [RHEA:15913]

Not placed at a step:
Member: phosphomethylpyrimidine synthase (EC 4.1.99.17). Genes: thiC (A9Y76_17935, A0A192A1N8)
  5-amino-1-(5-phospho-beta-D-ribosyl)imidazole + S-adenosyl-L-methionine = 4-amino-2-methyl-5-(phosphooxymethyl)pyrimidine + CO + 5'-deoxyadenosine + formate + L-methionine + 3 H(+) [RHEA:24840]
Member: thiazole synthase (EC 2.8.1.10). Genes: thiG (A9Y76_17950, A0A192A187)
  [ThiS sulfur-carrier protein]-C-terminal-Gly-aminoethanethioate + 2-iminoacetate + 1-deoxy-D-xylulose 5-phosphate = [ThiS sulfur-carrier protein]-C-terminal Gly-Gly + 2-[(2R,5Z)-2-carboxy-4-methylthiazol-5(2H)-ylidene]ethyl phosphate + 2 H2O + H(+) [RHEA:26297]
Other members. Genes: A9Y76_17970 (A0A192A1G0)
